A KEGG organism pathway
Organism: Streptococcus iners (Prokaryotes > Bacteria > Bacilli > Streptococcus)
Derived from the reference map by orthology, which does not show that the pathway is active here.
Only part of this genome's gene assignments is listed here.

## Genes
- rplA (PW252_03470): large subunit ribosomal protein L1 [K02863]
- rplJ (PW252_05380): large subunit ribosomal protein L10 [K02864]
- rplK (PW252_03465): large subunit ribosomal protein L11 [K02867]
- rplN (PW252_00440): large subunit ribosomal protein L14 [K02874]
- rplO (PW252_00485): large subunit ribosomal protein L15 [K02876]
- rplP (PW252_00425): large subunit ribosomal protein L16 [K02878]
- rplQ (PW252_00525): large subunit ribosomal protein L17 [K02879]
- rplR (PW252_00470): large subunit ribosomal protein L18 [K02881]
- rplT (PW252_04460): large subunit ribosomal protein L20 [K02887]
- rplU (PW252_06170): large subunit ribosomal protein L21 [K02888]
- rplV (PW252_00415): large subunit ribosomal protein L22 [K02890]
- rplX (PW252_00445): large subunit ribosomal protein L24 [K02895]
- rpmA (PW252_06165): large subunit ribosomal protein L27 [K02899]
- rpmB (PW252_01770): large subunit ribosomal protein L28 [K02902]
- rpmC (PW252_00430): large subunit ribosomal protein L29 [K02904]
- rplC (PW252_00390): large subunit ribosomal protein L3 [K02906]
- rpmD (PW252_00480): large subunit ribosomal protein L30 [K02907]
- rpmF (PW252_09885): large subunit ribosomal protein L32 [K02911]
- rpmG (PW252_08340): large subunit ribosomal protein L33 [K02913]
- rpmG (PW252_09890): large subunit ribosomal protein L33 [K02913]
- rpmG (PW252_10135): large subunit ribosomal protein L33 [K02913]
- rpmH (PW252_10255): large subunit ribosomal protein L34 [K02914]
- rpmI (PW252_04455): large subunit ribosomal protein L35 [K02916]
- rpmJ (PW252_00505): large subunit ribosomal protein L36 [K02919]
- rplE (PW252_00450): large subunit ribosomal protein L5 [K02931]
- rplL (PW252_05385): large subunit ribosomal protein L7/L12 [K02935]
- rplI (PW252_11000): large subunit ribosomal protein L9 [K02939]
- rpsA (PW252_06215): small subunit ribosomal protein S1 [K02945]
- rpsK (PW252_00515): small subunit ribosomal protein S11 [K02948]
- rpsL (PW252_00785): small subunit ribosomal protein S12 [K02950]
- rpsM (PW252_00510): small subunit ribosomal protein S13 [K02952]
- rpsO (PW252_01375): small subunit ribosomal protein S15 [K02956]
- rpsP (PW252_05620): small subunit ribosomal protein S16 [K02959]
- rpsQ (PW252_00435): small subunit ribosomal protein S17 [K02961]
- rpsR (PW252_09410): small subunit ribosomal protein S18 [K02963]
- rpsS (PW252_00410): small subunit ribosomal protein S19 [K02965]
- rpsB (PW252_10105): small subunit ribosomal protein S2 [K02967]
- rpsU (PW252_07165): small subunit ribosomal protein S21 [K02970]
- rpsC (PW252_00420): small subunit ribosomal protein S3 [K02982]
- rpsD (PW252_10975): small subunit ribosomal protein S4 [K02986]
- rpsE (PW252_00475): small subunit ribosomal protein S5 [K02988]
- rpsF (PW252_09420): small subunit ribosomal protein S6 [K02990]
- rpsG (PW252_00790): small subunit ribosomal protein S7 [K02992]
- rpsH (PW252_00460): small subunit ribosomal protein S8 [K02994]
- rpsI (PW252_01490): small subunit ribosomal protein S9 [K02996]

This pathway is Ribosome - Streptococcus iners.
KEGG pathway sins03010
Class: Genetic Information Processing > Translation
